RNA biosynthesis > transcriptional regulation > Homeobox  transcription factor superfamily > transcription factor (NDX)
Tarenaya hassleriana, MapMan bin assignment (PLAZA 5.0)

Identifier: 15.5.3.11
Parent bin: RNA biosynthesis > transcriptional regulation > Homeobox  transcription factor superfamily

Genes assigned to this bin (1):
- THA.LOC104801203
